One subsystem of EMBL GEMs Dolichospermum circinale AWQC310F, a genome-scale metabolic model of Dolichospermum circinale AWQC310F: 10 reactions and 16 genes.
The model file names no subsystems; reactions are grouped by the subsystem or pathway that their identifiers have in BiGG, VMH, KEGG or MetaCyc, so a group may be only a fragment of its pathway.

1. Alanyl aminopeptidase (cys-gly), EC 3.4.13.18
   Cys-Gly + H2O => L-Cysteine + Glycine  (cytosol)
   Genes: WP_028082962.1 or WP_028083066.1 or WP_028083384.1

2. Cysteine Desulfhydrase, EC 4.4.1.8
   L-Cysteine + H2O => Hydrogen sulfide + Ammonium + Pyruvate  (cytosol)
   Genes: WP_028083471.1

3. Cysteine synthase, EC 2.5.1.65
   O-Acetyl-L-serine + Hydrogen sulfide => Acetate + L-Cysteine + H+  (cytosol)
   Genes: WP_028082391.1 or WP_028082824.1 or WP_028084138.1

4. Cysteine desulfurase
   L-Cysteine => L-Alanine + Sulfur  (cytosol)
   Genes: WP_028082962.1

5. Sulfate adenyltransferase, EC 2.7.7.4
   ATP + GTP + H2O + Sulfate => Adenosine 5'-phosphosulfate + GDP + Phosphate + Diphosphate  (cytosol)
   Genes: WP_028085097.1

6. Adenylyl-sulfate kinase, EC 2.7.1.25
   Adenosine 5'-phosphosulfate + ATP => ADP + H+ + 3'-Phosphoadenylyl sulfate  (cytosol)
   Genes: WP_035367987.1 or WP_081677591.1

7. Phosphoadenylyl-sulfate reductase (thioredoxin), EC 1.8.4.8
   3'-Phosphoadenylyl sulfate + Reduced thioredoxin => 2 H+ + Adenosine 3',5'-bisphosphate + Sulfite + Oxidized thioredoxin  (cytosol)
   Genes: WP_028082905.1 or WP_028083893.1

8. 3',5'-bisphosphate nucleotidase, EC 3.1.3.7
   H2O + Adenosine 3',5'-bisphosphate => AMP + Phosphate  (cytosol)
   Genes: WP_028084981.1

9. Phosphoadenylyl-sulfate reductase (glutaredoxin), EC 1.8.4.8
   Glutaredoxin (reduced) + 3'-Phosphoadenylyl sulfate => Glutaredoxin (oxidized) + 2 H+ + Adenosine 3',5'-bisphosphate + Sulfite  (cytosol)
   Genes: WP_028083037.1

10. Serine O-acetyltransferase, EC 2.3.1.30
   Acetyl-CoA + L-Serine <=> O-Acetyl-L-serine + CoA  (cytosol)
   Genes: WP_028083259.1 or WP_028083517.1

Subsystem: Cysteine Metabolism